A KEGG organism pathway
Organism: Candidatus Accumulibacter cognatus (Prokaryotes > Bacteria > Betaproteobacteria > Accumulibacter)
The steps and any description are KEGG's general ones. This genome's genes are matched to them by orthology.
Only part of this genome's gene assignments is listed here.

## Genes
- groL (HWD57_21950): chaperonin GroEL [K04077; EC 5.6.1.7]
- htpG (HWD57_15115): molecular chaperone HtpG [K04079]

Name of this pathway: Integrated stress response (ISR) signaling pathway - Candidatus Accumulibacter cognatus
KEGG pathway acog04156
Class: Cellular Processes > Cell growth and death
